Oxidative phosphorylation in Pseudomonas karstica

Class: Energy metabolism. Proteins placed by automatic annotation (unreviewed entries).

Member: cytochrome-c oxidase (EC 7.1.1.9). Genes: ctaD (GIR22_01220, A0A7X2RPF7), ccoN (GIR22_21200, A0A7X2RV97), ccoN (GIR22_21220, A0A7X2RYM6)
  4 Fe(II)-[cytochrome c] + O2 + 8 H(+)(in) = 4 Fe(III)-[cytochrome c] + 2 H2O + 4 H(+)(out) [RHEA:11436]
Other members. Genes: ccoP (GIR22_21205, A0A7X2RV32), ccoP (GIR22_21185, A0A7X2V0K2)
